AGORA2 Actinomyces massiliensis F0489: Methionine and cysteine metabolism
Organism: Actinomyces massiliensis F0489
22 reactions and 15 genes.

reaction | equation | compartment | EC | gene rule | PMID
HSERTA: homoserine O-trans-acetylase | Acetyl-CoA + L-homoserine <=> O-Acetyl-L-homoserine + CoA | cytosol | 2.3.1.31 | HMPREF1318_RS00290 | -
AHSERL2: O-acetylhomoserine (thiol)-lyase | O-Acetyl-L-homoserine + Hydrogen sulfide => Acetate + H+ + L-homocysteine | cytosol | 2.5.1.49 | HMPREF1318_RS00285 | -
AHSERL3: O-Acetyl-L-homoserine acetate-lyase | O-Acetyl-L-homoserine + Reduced thioredoxin + thiosulfate(2-) <=> Acetate + H+ + L-homocysteine + Sulfite + Oxidized thioredoxin | cytosol | 2.5.1.49 | HMPREF1318_RS00285 | -
CYSS3r: cysteine synthase (Thiosulfate) | O-Acetyl-L-serine + Reduced thioredoxin + thiosulfate(2-) <=> Acetate + L-cysteine + H+ + Sulfite + Oxidized thioredoxin | cytosol | 2.5.1.47 | HMPREF1318_RS05860 | -
CYSDS: Cysteine Desulfhydrase | L-cysteine + H2O => Hydrogen sulfide + Ammonium + Pyruvate | cytosol | 4.4.1.1 | HMPREF1318_RS01550 | -
CYSS: cysteine synthase | O-Acetyl-L-serine + Hydrogen sulfide => Acetate + L-cysteine + H+ | cytosol | 2.5.1.47 | HMPREF1318_RS05860 | -
METB1: O-Acetyl-L-homoserine succinate-lyase (adding cysteine) | O-Acetyl-L-homoserine + L-cysteine => Acetate + L-cystathionine + H+ | cytosol | 2.5.1.48 | HMPREF1318_RS01545 | -
CYSTL: cystathionine b-lyase | L-cystathionine + H2O => L-homocysteine + Ammonium + Pyruvate | cytosol | 4.4.1.8 | HMPREF1318_RS01550 or HMPREF1318_RS10875 | -
HCYSMT: homocysteine S-methyltransferase | S-Adenosyl-L-methionine + L-homocysteine => S-Adenosyl-L-homocysteine + H+ + L-methionine | cytosol | 2.1.1.10 | HMPREF1318_RS10830 | -
5MTHCYST: Methyltransferase | 5 Methyltetrahydropteroyltri L glutamate + S-Adenosyl-L-homocysteine + H+ <=> S-Adenosyl-L-methionine + Tetrahydropteroyltri L glutamate | cytosol | 2.1.1.- | HMPREF1318_RS05740 | -
AHCYSNS_r: S-adenosylhomocysteine nucleosidase reversible | S-Adenosyl-L-homocysteine + H2O <=> Adenine + S-Ribosyl-L-homocysteine | cytosol | 3.2.2.9 | HMPREF1318_RS11535 and HMPREF1318_RS11535 | -
RHCCE: S-ribosylhomocysteine cleavage enzyme | S-Ribosyl-L-homocysteine => 4,5-dihydroxy-2,3-pentanedione + L-homocysteine | cytosol | 4.4.1.21 | HMPREF1318_RS12970 | -
HCYSMT2: Homocysteine Methyltransferase | L-homocysteine + S-Methyl-L-methionine => H+ + 2 L-methionine | cytosol | 2.1.1.10 | HMPREF1318_RS10830 | -
METAT: Methionine Adenosyltransferase | ATP + H2O + L-methionine => S-Adenosyl-L-methionine + phosphate + Diphosphate | cytosol | 2.5.1.6 | HMPREF1318_RS06300 | -
METSOXR1r: L-methionine-S-oxide reductase, reversible | L-Methionine Sulfoxide + Reduced thioredoxin <=> H2O + L-methionine + Oxidized thioredoxin | cytosol | 1.8.4.13, 1.8.4.14 | HMPREF1318_RS03925 | -
MTHPTGHM: 5 methyltetrahydropteroyltriglutamate homocysteine S methyltransferase | 5 Methyltetrahydropteroyltri L glutamate + L-homocysteine => L-methionine + Tetrahydropteroyltri L glutamate | cytosol | 2.1.1.14 | HMPREF1318_RS05740 | -
SHSL1r: O-succinylhomoserine lyase reversible | L-cysteine + O-Succinyl-L-homoserine <=> L-cystathionine + H+ + Succinate | cytosol | 4.2.99.9 | HMPREF1318_RS01545 | -
SHSL2: O-succinylhomoserine lyase (H2S), irreversible | Hydrogen sulfide + O-Succinyl-L-homoserine => H+ + L-homocysteine + Succinate | cytosol | 4.2.99.9 | HMPREF1318_RS00285 | -
RE3009C | Phosphoadenosine phosphosulfate + Reduced thioredoxin => 2 H+ + adenosine 3,5-bismonophosphate(4-) + Sulfite + Oxidized thioredoxin | cytosol | - | HMPREF1318_RS13050 and HMPREF1318_RS13050 | -
SERATi: Serine acetyltransferase (EC 2.3.1.30) | Acetyl-CoA + L-serine => O-Acetyl-L-serine + CoA | cytosol | 2.3.1.30 | HMPREF1318_RS04280 | -
SHSL4: O-succinylhomoserine lyase (elimination) | H2O + O-Succinyl-L-homoserine => 2-Oxobutanoate + H+ + Ammonium + Succinate | cytosol | - | HMPREF1318_RS01545 | -
r0060: L-Serine Ammonia-Lyase Ec:4.3.1.17 | L-serine => Ammonium + Pyruvate | cytosol | 4.3.1.17 | HMPREF1318_RS09140 and HMPREF1318_RS09140 | -